Glycine, serine and threonine metabolism in Saccharomyces cerevisiae S288C (part 2 of 2)
Subsystem of PanModelwithfullOG (Yeast-Species-GEMs, pan), a genome-scale metabolic model of Saccharomyces cerevisiae S288C. It holds 47 reactions and 109 genes.

24. glycine-cleavage complex (lipoylprotein), EC 1.4.4.2, 1.8.1.4, 2.1.2.10
   S(8)-aminomethyldihydrolipoylprotein + THF => 5,10-methylenetetrahydrofolate + ammonium + dihydrolipoylprotein  (mitochondrion)
   Genes: (GCV3 and GCV1 and LPD1 and Hanseniaspora_vinae@Seq_2950) or (GCV3 and GCV1 and LPD1 and Lachancea_waltii@Seq_272) or (GCV3 and GCV1 and LPD1 and GCV2) or (GCV3 and GCV1 and LPD1 and yHAB155_Kazachstania_spencerorum@Seq_3771) or (GCV3 and GCV1 and yHMPu5000034631_Martiniozyma_abiesophila@Seq_9182 and Hanseniaspora_vinae@Seq_2950) or (GCV3 and GCV1 and yHMPu5000034631_Martiniozyma_abiesophila@Seq_9182 and Lachancea_waltii@Seq_272) or (GCV3 and GCV1 and yHMPu5000034631_Martiniozyma_abiesophila@Seq_9182 and GCV2) or (GCV3 and GCV1 and yHMPu5000034631_Martiniozyma_abiesophila@Seq_9182 and yHAB155_Kazachstania_spencerorum@Seq_3771) or (GCV3 and GCV1 and yHMPu5000034952_Citeromyces_siamensis@Seq_5925 and Hanseniaspora_vinae@Seq_2950) or (GCV3 and GCV1 and yHMPu5000034952_Citeromyces_siamensis@Seq_5925 and Lachancea_waltii@Seq_272) or (GCV3 and GCV1 and yHMPu5000034952_Citeromyces_siamensis@Seq_5925 and GCV2) or (GCV3 and GCV1 and yHMPu5000034952_Citeromyces_siamensis@Seq_5925 and yHAB155_Kazachstania_spencerorum@Seq_3771)

25. glycine-cleavage complex (lipoylprotein), EC 1.4.4.2, 1.8.1.4, 2.1.2.10
   dihydrolipoylprotein + NAD => H+ + lipoylprotein + NADH  (mitochondrion)
   Genes: (GCV3 and GCV1 and LPD1 and Hanseniaspora_vinae@Seq_2950) or (GCV3 and GCV1 and LPD1 and Lachancea_waltii@Seq_272) or (GCV3 and GCV1 and LPD1 and GCV2) or (GCV3 and GCV1 and LPD1 and yHAB155_Kazachstania_spencerorum@Seq_3771) or (GCV3 and GCV1 and yHMPu5000034631_Martiniozyma_abiesophila@Seq_9182 and Hanseniaspora_vinae@Seq_2950) or (GCV3 and GCV1 and yHMPu5000034631_Martiniozyma_abiesophila@Seq_9182 and Lachancea_waltii@Seq_272) or (GCV3 and GCV1 and yHMPu5000034631_Martiniozyma_abiesophila@Seq_9182 and GCV2) or (GCV3 and GCV1 and yHMPu5000034631_Martiniozyma_abiesophila@Seq_9182 and yHAB155_Kazachstania_spencerorum@Seq_3771) or (GCV3 and GCV1 and yHMPu5000034952_Citeromyces_siamensis@Seq_5925 and Hanseniaspora_vinae@Seq_2950) or (GCV3 and GCV1 and yHMPu5000034952_Citeromyces_siamensis@Seq_5925 and Lachancea_waltii@Seq_272) or (GCV3 and GCV1 and yHMPu5000034952_Citeromyces_siamensis@Seq_5925 and GCV2) or (GCV3 and GCV1 and yHMPu5000034952_Citeromyces_siamensis@Seq_5925 and yHAB155_Kazachstania_spencerorum@Seq_3771)

26. L-allo-threonine aldolase, EC 4.1.2.48
   L-allothreonine => acetaldehyde + L-glycine  (cytoplasm)
   Genes: GLY1 or yHAB132_Kazachstania_martiniae@Seq_3947 or yHAB134_Kazachstania_turicensis@Seq_3652

27. L-threonine deaminase, EC 4.3.1.19
   L-threonine => 2-oxobutanoate + ammonium  (mitochondrion)
   Genes: Hanseniaspora_valbyensis@Seq_848 or ILV1 or yHAB166_Kazachstania_yakushimaensis@Seq_3561

28. phosphoglycerate dehydrogenase, EC 1.1.1.399, 1.1.1.95
   3-phosphonato-D-glycerate(3-) + NAD => 3-phospho-hydroxypyruvate + H+ + NADH  (cytoplasm)
   Genes: Coccidioides_immitis@Seq_418 or Metschnikowia_borealis@Seq_1508 or Metschnikowia_borealis@Seq_268 or Metschnikowia_hawaiiensis@Seq_5071 or Metschnikowia_hawaiiensis@Seq_593 or SER33 or yHAB155_Kazachstania_spencerorum@Seq_2282 or yHMPu5000034625_Pichia_kudriavzevii@Seq_4487 or yHMPu5000034952_Citeromyces_siamensis@Seq_2485 or yHMPu5000035274_Wickerhamomyces_alni@Seq_5055 or yHMPu5000035695_Hanseniaspora_pseudoguilliermondii@Seq_2158

29. phosphoserine transaminase, EC 2.6.1.52
   3-phospho-hydroxypyruvate + L-glutamate => 2-oxoglutarate + 3-phospho-serine  (cytoplasm)
   Genes: SER1

30. phosphoserine phosphatase (L-serine), EC 3.1.3.3
   3-phospho-serine + H2O => L-serine + phosphate  (cytoplasm)
   Genes: SER2

31. cystathionine beta-synthase, EC 4.2.1.22
   L-homocysteine + L-serine => H2O + L-cystathionine  (cytoplasm)
   Genes: CYS4 or yHMPu5000034950_Citeromyces_hawaiiensis@Seq_516 or yHMPu5000034952_Citeromyces_siamensis@Seq_3730 or yHMPu5000035703_Cyberlindnera_americana@Seq_316

32. cystathionine g-lyase, EC 4.4.1.1
   H2O + L-cystathionine => 2-oxobutanoate + ammonium + L-cysteine  (cytoplasm)
   Genes: CYS3 or yHMPu5000034665_Kodamaea_laetipori@Seq_3113

33. O-succinylhomoserine lyase (L-cysteine), EC 4.4.1.1
   L-cysteine + O-succinyl-L-homoserine <=> H+ + L-cystathionine + succinate  (cytoplasm)
   Genes: CYS3 or YML082W or yHMPu5000034665_Kodamaea_laetipori@Seq_3113 or yHMPu5000035674_Kregervanrija_delftensis@Seq_1417

34. L-serine deaminase, EC 4.3.1.17, 4.3.1.19
   L-serine => ammonium + pyruvate  (cytoplasm)
   Genes: CHA1 or yHAB134_Kazachstania_turicensis@Seq_4430

35. tryptophan synthase (indoleglycerol phosphate), EC 4.2.1.20
   1-C-(indol-3-yl)glycerol 3-phosphate + L-serine => glyceraldehyde 3-phosphate + H2O + L-tryptophan  (cytoplasm)
   Genes: Metschnikowia_borealis@Seq_5565 or Metschnikowia_mauinuiana@Seq_1034 or TRP5 or yHMPu5000026142_Citeromyces_matritensis@Seq_4089 or yHMPu5000034952_Citeromyces_siamensis@Seq_11989 or yHMPu5000034952_Citeromyces_siamensis@Seq_4645 or yHMPu5000034952_Citeromyces_siamensis@Seq_6820 or yHMPu5000035679_Candida_rhagii@Seq_5548

36. phosphoglycerate mutase, EC 5.4.2.11
   3-phosphonato-D-glycerate(3-) <=> 2-phospho-D-glyceric acid  (cytoplasm)
   Genes: Spathaspora_gorwiae@Seq_6298 or GPM1 or YOR283W or yHAB155_Kazachstania_spencerorum@Seq_4061 or yHAB155_Kazachstania_spencerorum@Seq_5411 or yHMPu5000034655_Botryozyma_nematodophila@Seq_6701 or yHMPu5000035654_Tortispora_ganteri@Seq_942

37. pyruvate dehydrogenase, EC 1.2.4.1, 1.8.1.4, 2.3.1.12
   coenzyme A + NAD + pyruvate => acetyl-CoA + carbon dioxide + NADH  (mitochondrion)
   Genes: (PDB1 and Metschnikowia_hamakuensis@Seq_5752 and LPD1 and PDX1 and Saccharomycopsis_malanga@Seq_1991) or (PDB1 and Metschnikowia_hamakuensis@Seq_5752 and LPD1 and PDX1 and LAT1) or (PDB1 and Metschnikowia_hamakuensis@Seq_5752 and LPD1 and PDX1 and yHMPu5000034952_Citeromyces_siamensis@Seq_160) or (PDB1 and Metschnikowia_hamakuensis@Seq_5752 and yHMPu5000034631_Martiniozyma_abiesophila@Seq_9182 and PDX1 and Saccharomycopsis_malanga@Seq_1991) or (PDB1 and Metschnikowia_hamakuensis@Seq_5752 and yHMPu5000034631_Martiniozyma_abiesophila@Seq_9182 and PDX1 and LAT1) or (PDB1 and Metschnikowia_hamakuensis@Seq_5752 and yHMPu5000034631_Martiniozyma_abiesophila@Seq_9182 and PDX1 and yHMPu5000034952_Citeromyces_siamensis@Seq_160) or (PDB1 and Metschnikowia_hamakuensis@Seq_5752 and yHMPu5000034952_Citeromyces_siamensis@Seq_5925 and PDX1 and Saccharomycopsis_malanga@Seq_1991) or (PDB1 and Metschnikowia_hamakuensis@Seq_5752 and yHMPu5000034952_Citeromyces_siamensis@Seq_5925 and PDX1 and LAT1) or (PDB1 and Metschnikowia_hamakuensis@Seq_5752 and yHMPu5000034952_Citeromyces_siamensis@Seq_5925 and PDX1 and yHMPu5000034952_Citeromyces_siamensis@Seq_160) or (PDB1 and Metschnikowia_hamakuensis@Seq_661 and LPD1 and PDX1 and Saccharomycopsis_malanga@Seq_1991) or (PDB1 and Metschnikowia_hamakuensis@Seq_661 and LPD1 and PDX1 and LAT1) or (PDB1 and Metschnikowia_hamakuensis@Seq_661 and LPD1 and PDX1 and yHMPu5000034952_Citeromyces_siamensis@Seq_160) or (PDB1 and Metschnikowia_hamakuensis@Seq_661 and yHMPu5000034631_Martiniozyma_abiesophila@Seq_9182 and PDX1 and Saccharomycopsis_malanga@Seq_1991) or (PDB1 and Metschnikowia_hamakuensis@Seq_661 and yHMPu5000034631_Martiniozyma_abiesophila@Seq_9182 and PDX1 and LAT1) or (PDB1 and Metschnikowia_hamakuensis@Seq_661 and yHMPu5000034631_Martiniozyma_abiesophila@Seq_9182 and PDX1 and yHMPu5000034952_Citeromyces_siamensis@Seq_160) or (PDB1 and Metschnikowia_hamakuensis@Seq_661 and yHMPu5000034952_Citeromyces_siamensis@Seq_5925 and PDX1 and Saccharomycopsis_malanga@Seq_1991) or (PDB1 and Metschnikowia_hamakuensis@Seq_661 and yHMPu5000034952_Citeromyces_siamensis@Seq_5925 and PDX1 and LAT1) or (PDB1 and Metschnikowia_hamakuensis@Seq_661 and yHMPu5000034952_Citeromyces_siamensis@Seq_5925 and PDX1 and yHMPu5000034952_Citeromyces_siamensis@Seq_160) or (PDB1 and PDA1 and LPD1 and PDX1 and Saccharomycopsis_malanga@Seq_1991) or (PDB1 and PDA1 and LPD1 and PDX1 and LAT1) or (PDB1 and PDA1 and LPD1 and PDX1 and yHMPu5000034952_Citeromyces_siamensis@Seq_160) or (PDB1 and PDA1 and yHMPu5000034631_Martiniozyma_abiesophila@Seq_9182 and PDX1 and Saccharomycopsis_malanga@Seq_1991) or (PDB1 and PDA1 and yHMPu5000034631_Martiniozyma_abiesophila@Seq_9182 and PDX1 and LAT1) or (PDB1 and PDA1 and yHMPu5000034631_Martiniozyma_abiesophila@Seq_9182 and PDX1 and yHMPu5000034952_Citeromyces_siamensis@Seq_160) or (PDB1 and PDA1 and yHMPu5000034952_Citeromyces_siamensis@Seq_5925 and PDX1 and Saccharomycopsis_malanga@Seq_1991) or (PDB1 and PDA1 and yHMPu5000034952_Citeromyces_siamensis@Seq_5925 and PDX1 and LAT1) or (PDB1 and PDA1 and yHMPu5000034952_Citeromyces_siamensis@Seq_5925 and PDX1 and yHMPu5000034952_Citeromyces_siamensis@Seq_160) or (yHMPu5000034952_Citeromyces_siamensis@Seq_4503 and Metschnikowia_hamakuensis@Seq_5752 and LPD1 and PDX1 and Saccharomycopsis_malanga@Seq_1991) or (yHMPu5000034952_Citeromyces_siamensis@Seq_4503 and Metschnikowia_hamakuensis@Seq_5752 and LPD1 and PDX1 and LAT1) or (yHMPu5000034952_Citeromyces_siamensis@Seq_4503 and Metschnikowia_hamakuensis@Seq_5752 and LPD1 and PDX1 and yHMPu5000034952_Citeromyces_siamensis@Seq_160) or (yHMPu5000034952_Citeromyces_siamensis@Seq_4503 and Metschnikowia_hamakuensis@Seq_5752 and yHMPu5000034631_Martiniozyma_abiesophila@Seq_9182 and PDX1 and Saccharomycopsis_malanga@Seq_1991) or (yHMPu5000034952_Citeromyces_siamensis@Seq_4503 and Metschnikowia_hamakuensis@Seq_5752 and yHMPu5000034631_Martiniozyma_abiesophila@Seq_9182 and PDX1 and LAT1) or (yHMPu5000034952_Citeromyces_siamensis@Seq_4503 and Metschnikowia_hamakuensis@Seq_5752 and yHMPu5000034631_Martiniozyma_abiesophila@Seq_9182 and PDX1 and yHMPu5000034952_Citeromyces_siamensis@Seq_160) or (yHMPu5000034952_Citeromyces_siamensis@Seq_4503 and Metschnikowia_hamakuensis@Seq_5752 and yHMPu5000034952_Citeromyces_siamensis@Seq_5925 and PDX1 and Saccharomycopsis_malanga@Seq_1991) or (yHMPu5000034952_Citeromyces_siamensis@Seq_4503 and Metschnikowia_hamakuensis@Seq_5752 and yHMPu5000034952_Citeromyces_siamensis@Seq_5925 and PDX1 and LAT1) or (yHMPu5000034952_Citeromyces_siamensis@Seq_4503 and Metschnikowia_hamakuensis@Seq_5752 and yHMPu5000034952_Citeromyces_siamensis@Seq_5925 and PDX1 and yHMPu5000034952_Citeromyces_siamensis@Seq_160) or (yHMPu5000034952_Citeromyces_siamensis@Seq_4503 and Metschnikowia_hamakuensis@Seq_661 and LPD1 and PDX1 and Saccharomycopsis_malanga@Seq_1991) or (yHMPu5000034952_Citeromyces_siamensis@Seq_4503 and Metschnikowia_hamakuensis@Seq_661 and LPD1 and PDX1 and LAT1) or (yHMPu5000034952_Citeromyces_siamensis@Seq_4503 and Metschnikowia_hamakuensis@Seq_661 and LPD1 and PDX1 and yHMPu5000034952_Citeromyces_siamensis@Seq_160) or (yHMPu5000034952_Citeromyces_siamensis@Seq_4503 and Metschnikowia_hamakuensis@Seq_661 and yHMPu5000034631_Martiniozyma_abiesophila@Seq_9182 and PDX1 and Saccharomycopsis_malanga@Seq_1991) or (yHMPu5000034952_Citeromyces_siamensis@Seq_4503 and Metschnikowia_hamakuensis@Seq_661 and yHMPu5000034631_Martiniozyma_abiesophila@Seq_9182 and PDX1 and LAT1) or (yHMPu5000034952_Citeromyces_siamensis@Seq_4503 and Metschnikowia_hamakuensis@Seq_661 and yHMPu5000034631_Martiniozyma_abiesophila@Seq_9182 and PDX1 and yHMPu5000034952_Citeromyces_siamensis@Seq_160) or (yHMPu5000034952_Citeromyces_siamensis@Seq_4503 and Metschnikowia_hamakuensis@Seq_661 and yHMPu5000034952_Citeromyces_siamensis@Seq_5925 and PDX1 and Saccharomycopsis_malanga@Seq_1991) or (yHMPu5000034952_Citeromyces_siamensis@Seq_4503 and Metschnikowia_hamakuensis@Seq_661 and yHMPu5000034952_Citeromyces_siamensis@Seq_5925 and PDX1 and LAT1) or (yHMPu5000034952_Citeromyces_siamensis@Seq_4503 and Metschnikowia_hamakuensis@Seq_661 and yHMPu5000034952_Citeromyces_siamensis@Seq_5925 and PDX1 and yHMPu5000034952_Citeromyces_siamensis@Seq_160) or (yHMPu5000034952_Citeromyces_siamensis@Seq_4503 and PDA1 and LPD1 and PDX1 and Saccharomycopsis_malanga@Seq_1991) or (yHMPu5000034952_Citeromyces_siamensis@Seq_4503 and PDA1 and LPD1 and PDX1 and LAT1) or (yHMPu5000034952_Citeromyces_siamensis@Seq_4503 and PDA1 and LPD1 and PDX1 and yHMPu5000034952_Citeromyces_siamensis@Seq_160) or (yHMPu5000034952_Citeromyces_siamensis@Seq_4503 and PDA1 and yHMPu5000034631_Martiniozyma_abiesophila@Seq_9182 and PDX1 and Saccharomycopsis_malanga@Seq_1991) or (yHMPu5000034952_Citeromyces_siamensis@Seq_4503 and PDA1 and yHMPu5000034631_Martiniozyma_abiesophila@Seq_9182 and PDX1 and LAT1) or (yHMPu5000034952_Citeromyces_siamensis@Seq_4503 and PDA1 and yHMPu5000034631_Martiniozyma_abiesophila@Seq_9182 and PDX1 and yHMPu5000034952_Citeromyces_siamensis@Seq_160) or (yHMPu5000034952_Citeromyces_siamensis@Seq_4503 and PDA1 and yHMPu5000034952_Citeromyces_siamensis@Seq_5925 and PDX1 and Saccharomycopsis_malanga@Seq_1991) or (yHMPu5000034952_Citeromyces_siamensis@Seq_4503 and PDA1 and yHMPu5000034952_Citeromyces_siamensis@Seq_5925 and PDX1 and LAT1) or (yHMPu5000034952_Citeromyces_siamensis@Seq_4503 and PDA1 and yHMPu5000034952_Citeromyces_siamensis@Seq_5925 and PDX1 and yHMPu5000034952_Citeromyces_siamensis@Seq_160) or (yHMPu5000035675_Kregervanrija_fluxuum@Seq_1289 and Metschnikowia_hamakuensis@Seq_5752 and LPD1 and PDX1 and Saccharomycopsis_malanga@Seq_1991) or (yHMPu5000035675_Kregervanrija_fluxuum@Seq_1289 and Metschnikowia_hamakuensis@Seq_5752 and LPD1 and PDX1 and LAT1) or (yHMPu5000035675_Kregervanrija_fluxuum@Seq_1289 and Metschnikowia_hamakuensis@Seq_5752 and LPD1 and PDX1 and yHMPu5000034952_Citeromyces_siamensis@Seq_160) or (yHMPu5000035675_Kregervanrija_fluxuum@Seq_1289 and Metschnikowia_hamakuensis@Seq_5752 and yHMPu5000034631_Martiniozyma_abiesophila@Seq_9182 and PDX1 and Saccharomycopsis_malanga@Seq_1991) or (yHMPu5000035675_Kregervanrija_fluxuum@Seq_1289 and Metschnikowia_hamakuensis@Seq_5752 and yHMPu5000034631_Martiniozyma_abiesophila@Seq_9182 and PDX1 and LAT1) or (yHMPu5000035675_Kregervanrija_fluxuum@Seq_1289 and Metschnikowia_hamakuensis@Seq_5752 and yHMPu5000034631_Martiniozyma_abiesophila@Seq_9182 and PDX1 and yHMPu5000034952_Citeromyces_siamensis@Seq_160) or (yHMPu5000035675_Kregervanrija_fluxuum@Seq_1289 and Metschnikowia_hamakuensis@Seq_5752 and yHMPu5000034952_Citeromyces_siamensis@Seq_5925 and PDX1 and Saccharomycopsis_malanga@Seq_1991) or (yHMPu5000035675_Kregervanrija_fluxuum@Seq_1289 and Metschnikowia_hamakuensis@Seq_5752 and yHMPu5000034952_Citeromyces_siamensis@Seq_5925 and PDX1 and LAT1) or (yHMPu5000035675_Kregervanrija_fluxuum@Seq_1289 and Metschnikowia_hamakuensis@Seq_5752 and yHMPu5000034952_Citeromyces_siamensis@Seq_5925 and PDX1 and yHMPu5000034952_Citeromyces_siamensis@Seq_160) or (yHMPu5000035675_Kregervanrija_fluxuum@Seq_1289 and Metschnikowia_hamakuensis@Seq_661 and LPD1 and PDX1 and Saccharomycopsis_malanga@Seq_1991) or (yHMPu5000035675_Kregervanrija_fluxuum@Seq_1289 and Metschnikowia_hamakuensis@Seq_661 and LPD1 and PDX1 and LAT1) or (yHMPu5000035675_Kregervanrija_fluxuum@Seq_1289 and Metschnikowia_hamakuensis@Seq_661 and LPD1 and PDX1 and yHMPu5000034952_Citeromyces_siamensis@Seq_160) or (yHMPu5000035675_Kregervanrija_fluxuum@Seq_1289 and Metschnikowia_hamakuensis@Seq_661 and yHMPu5000034631_Martiniozyma_abiesophila@Seq_9182 and PDX1 and Saccharomycopsis_malanga@Seq_1991) or (yHMPu5000035675_Kregervanrija_fluxuum@Seq_1289 and Metschnikowia_hamakuensis@Seq_661 and yHMPu5000034631_Martiniozyma_abiesophila@Seq_9182 and PDX1 and LAT1) or (yHMPu5000035675_Kregervanrija_fluxuum@Seq_1289 and Metschnikowia_hamakuensis@Seq_661 and yHMPu5000034631_Martiniozyma_abiesophila@Seq_9182 and PDX1 and yHMPu5000034952_Citeromyces_siamensis@Seq_160) or (yHMPu5000035675_Kregervanrija_fluxuum@Seq_1289 and Metschnikowia_hamakuensis@Seq_661 and yHMPu5000034952_Citeromyces_siamensis@Seq_5925 and PDX1 and Saccharomycopsis_malanga@Seq_1991) or (yHMPu5000035675_Kregervanrija_fluxuum@Seq_1289 and Metschnikowia_hamakuensis@Seq_661 and yHMPu5000034952_Citeromyces_siamensis@Seq_5925 and PDX1 and LAT1) or (yHMPu5000035675_Kregervanrija_fluxuum@Seq_1289 and Metschnikowia_hamakuensis@Seq_661 and yHMPu5000034952_Citeromyces_siamensis@Seq_5925 and PDX1 and yHMPu5000034952_Citeromyces_siamensis@Seq_160) or (yHMPu5000035675_Kregervanrija_fluxuum@Seq_1289 and PDA1 and LPD1 and PDX1 and Saccharomycopsis_malanga@Seq_1991) or (yHMPu5000035675_Kregervanrija_fluxuum@Seq_1289 and PDA1 and LPD1 and PDX1 and LAT1) or (yHMPu5000035675_Kregervanrija_fluxuum@Seq_1289 and PDA1 and LPD1 and PDX1 and yHMPu5000034952_Citeromyces_siamensis@Seq_160) or (yHMPu5000035675_Kregervanrija_fluxuum@Seq_1289 and PDA1 and yHMPu5000034631_Martiniozyma_abiesophila@Seq_9182 and PDX1 and Saccharomycopsis_malanga@Seq_1991) or (yHMPu5000035675_Kregervanrija_fluxuum@Seq_1289 and PDA1 and yHMPu5000034631_Martiniozyma_abiesophila@Seq_9182 and PDX1 and LAT1) or (yHMPu5000035675_Kregervanrija_fluxuum@Seq_1289 and PDA1 and yHMPu5000034631_Martiniozyma_abiesophila@Seq_9182 and PDX1 and yHMPu5000034952_Citeromyces_siamensis@Seq_160) or (yHMPu5000035675_Kregervanrija_fluxuum@Seq_1289 and PDA1 and yHMPu5000034952_Citeromyces_siamensis@Seq_5925 and PDX1 and Saccharomycopsis_malanga@Seq_1991) or (yHMPu5000035675_Kregervanrija_fluxuum@Seq_1289 and PDA1 and yHMPu5000034952_Citeromyces_siamensis@Seq_5925 and PDX1 and LAT1) or (yHMPu5000035675_Kregervanrija_fluxuum@Seq_1289 and PDA1 and yHMPu5000034952_Citeromyces_siamensis@Seq_5925 and PDX1 and yHMPu5000034952_Citeromyces_siamensis@Seq_160)

38. tetrahydrofolate aminomethyltransferase, EC 1.4.4.2, 1.8.1.4, 2.1.2.10
   5,10-methenyl-THF + H2O => 5-formyltetrahydrofolic acid + H+  (mitochondrion)
   Genes: (GCV3 and GCV1 and LPD1 and Hanseniaspora_vinae@Seq_2950) or (GCV3 and GCV1 and LPD1 and Lachancea_waltii@Seq_272) or (GCV3 and GCV1 and LPD1 and GCV2) or (GCV3 and GCV1 and LPD1 and yHAB155_Kazachstania_spencerorum@Seq_3771) or (GCV3 and GCV1 and yHMPu5000034631_Martiniozyma_abiesophila@Seq_9182 and Hanseniaspora_vinae@Seq_2950) or (GCV3 and GCV1 and yHMPu5000034631_Martiniozyma_abiesophila@Seq_9182 and Lachancea_waltii@Seq_272) or (GCV3 and GCV1 and yHMPu5000034631_Martiniozyma_abiesophila@Seq_9182 and GCV2) or (GCV3 and GCV1 and yHMPu5000034631_Martiniozyma_abiesophila@Seq_9182 and yHAB155_Kazachstania_spencerorum@Seq_3771) or (GCV3 and GCV1 and yHMPu5000034952_Citeromyces_siamensis@Seq_5925 and Hanseniaspora_vinae@Seq_2950) or (GCV3 and GCV1 and yHMPu5000034952_Citeromyces_siamensis@Seq_5925 and Lachancea_waltii@Seq_272) or (GCV3 and GCV1 and yHMPu5000034952_Citeromyces_siamensis@Seq_5925 and GCV2) or (GCV3 and GCV1 and yHMPu5000034952_Citeromyces_siamensis@Seq_5925 and yHAB155_Kazachstania_spencerorum@Seq_3771)

39. sedoheptulose bisphosphatase, EC 3.1.3.37
   sedoheptulose 1,7-bisphosphate => phosphate + sedoheptulose 7-phosphate  (cytoplasm)
   Genes: SHB17

40. PS synthase (1-16:0, 2-16:1), ER membrane, EC 2.7.8.8
   CDP-diacylglycerol (1-16:0, 2-16:1) + L-serine => H+ + CMP + phosphatidyl-L-serine (1-16:0, 2-16:1)  (endoplasmic reticulum membrane)
   Genes: CHO1 or yHAB159_Kazachstania_solicola@Seq_2606

41. PS synthase (1-16:1, 2-16:1), ER membrane, EC 2.7.8.8
   CDP-diacylglycerol (1-16:1, 2-16:1) + L-serine => H+ + CMP + phosphatidyl-L-serine (1-16:1, 2-16:1)  (endoplasmic reticulum membrane)
   Genes: CHO1 or yHAB159_Kazachstania_solicola@Seq_2606

42. PS synthase (1-18:0, 2-16:1), ER membrane, EC 2.7.8.8
   CDP-diacylglycerol (1-18:0, 2-16:1) + L-serine => H+ + CMP + phosphatidyl-L-serine (1-18:0, 2-16:1)  (endoplasmic reticulum membrane)
   Genes: CHO1 or yHAB159_Kazachstania_solicola@Seq_2606

43. PS synthase (1-18:1, 2-16:1), ER membrane, EC 2.7.8.8
   CDP-diacylglycerol (1-18:1, 2-16:1) + L-serine => H+ + CMP + phosphatidyl-L-serine (1-18:1, 2-16:1)  (endoplasmic reticulum membrane)
   Genes: CHO1 or yHAB159_Kazachstania_solicola@Seq_2606

44. PS synthase (1-16:0, 2-18:1), ER membrane, EC 2.7.8.8
   CDP-diacylglycerol (1-16:0, 2-18:1) + L-serine => H+ + CMP + phosphatidyl-L-serine (1-16:0, 2-18:1)  (endoplasmic reticulum membrane)
   Genes: CHO1 or yHAB159_Kazachstania_solicola@Seq_2606

45. PS synthase (1-16:1, 2-18:1), ER membrane, EC 2.7.8.8
   CDP-diacylglycerol (1-16:1, 2-18:1) + L-serine => H+ + CMP + phosphatidyl-L-serine (1-16:1, 2-18:1)  (endoplasmic reticulum membrane)
   Genes: CHO1 or yHAB159_Kazachstania_solicola@Seq_2606

46. PS synthase (1-18:0, 2-18:1), ER membrane, EC 2.7.8.8
   CDP-diacylglycerol (1-18:0, 2-18:1) + L-serine => H+ + CMP + phosphatidyl-L-serine (1-18:0, 2-18:1)  (endoplasmic reticulum membrane)
   Genes: CHO1 or yHAB159_Kazachstania_solicola@Seq_2606

47. PS synthase (1-18:1, 2-18:1), ER membrane, EC 2.7.8.8
   CDP-diacylglycerol (1-18:1, 2-18:1) + L-serine => H+ + CMP + phosphatidyl-L-serine (1-18:1, 2-18:1)  (endoplasmic reticulum membrane)
   Genes: CHO1 or yHAB159_Kazachstania_solicola@Seq_2606